Organism: Trochodendron aralioides
Source: MapMan bin assignment (PLAZA 5.0)

Genes assigned to this bin (4):
TAR629G1097, TAR623G0748, TAR622G1149, TAR371G1181

MapMan bin: Nutrient uptake > nitrogen assimilation > nitrate uptake system > nitrate transporter (NRT2)
Identifier: 25.1.2.5
Parent bin: Nutrient uptake > nitrogen assimilation > nitrate uptake system
